# Borreliella burgdorferi K75

Carbohydrate-active enzymes of this genome, by CAZy family (locus or protein name [GenBank protein]).
Taxonomy ID: 139
Lineage: cellular organisms; Bacteria; Pseudomonadati; Spirochaetota; Spirochaetia; Spirochaetales; Borreliaceae; Borreliella
Glycoside Hydrolases (GH) in 8 proteins; GlycosylTransferases (GT) in 8 proteins; Carbohydrate Esterases (CE) in 1 proteins; Carbohydrate-Binding Modules (CBM) in 4 proteins

GH3 (2): FIT33_00002 [CAP3163541.1]; FIT33_00623 (BglX) [CAP3200135.1]
GH23 (1): FIT33_00257 (MltE) [CAP3178724.1]
GH63 (1): FIT33_00374 (TreA) [CAP3185818.1]
GH77 (1): FIT33_00161 [CAP3173220.1]
GHnc (3): FIT33_00527 [CAP3194748.1]; FIT33_00741 (RlpA) [CAP3206646.1]; FIT33_00715 (MltG) [CAP3205117.1]
GT2 (2): FIT33_00189 (LapB) [CAP3174718.1]; FIT33_00571 (WcaA) [CAP3197272.1]
GT4 (1): FIT33_00451 (RfaB) [CAP3190610.1]
GT28 (1): FIT33_00773 (MurG) [CAP3208468.1]
GT51 (1): FIT33_00738 (MrcA) [CAP3206374.1]
GT119 (2): FIT33_00300 (FtsW) [CAP3181375.1]; FIT33_00725 (RodA) [CAP3205682.1]
GTnc (1): FIT33_00670 [CAP3202381.1]
CE9 (1): FIT33_00146 (NagA) [CAP3172042.1]
CBM50 (2): FIT33_00318 (XkdP) [CAP3182460.1]; FIT33_00768 (NlpD) [CAP3208043.1]
CBM50+CBM50 (1): FIT33_00260 (LysM) [CAP3179036.1]
CBM50+CBM50+CBM50+CBM50+CBM50 (1): FIT33_00629 (LysM) [CAP3200392.1]